AGORA2 Eubacterium yurii subsp margaretiae ATCC 43715: Cell wall biosynthesis
Organism: Eubacterium yurii subsp margaretiae ATCC 43715
48 reactions and 17 genes.

- N-Acetyl-beta-D-mannosaminyl-1,4-N-acetyl-D- glucosaminyldiphosphoundecaprenol + 45 CDPglycerol <-> 45 CMP + 45 H+ + Prenol-45n teichoic acid in the cytosol. CDP-glycerol polyglycerophosphate glycerophosphotransferase, no gene assigned.
- 45 D-alanine + 45 ATP + Prenol-45n teichoic acid -> 45 AMP + 45 H2O + 45 Diphosphate + Prenol-45n teichoic acid-alanine substituted in the cytosol. D-alanine-polyphosphoribitol ligase, no gene assigned.
- Peptidoglycan polymer (n-1 subunits) + Prenol-45n teichoic acid-alanine substituted <-> glycerol teichoic acid (n=45), linked, D-ala substituted + Undecaprenyl phosphate in the cytosol. Teichoic acid D-alanine substituted export, encoded by HMPREF0379_RS05135 and HMPREF0379_RS05130.
- UDP-N-acetyl-alpha-D-glucosamine(2-) + Undecaprenyl phosphate -> UMP + Undecaprenyl diphospho N-acetyl-glucosamine in the cytosol. UDP-N-acetylglucosamine:undecaprenylphosphate N-acetylglucosamine -1-phosphate transferase (EC 2.7.8.33), encoded by HMPREF0379_RS05445.
- H2O + 30 UDP-N-acetyl-D-galactosamine(2-) + 30 UDPglucose <-> minor teichoic acid (acetylgalactosamine glucose phosphate, n=30) + 30 UDP + 30 UMP in the cytosol. Minor teichoic acid synthesis (n=30), no gene assigned.
- UDP-N-acetylmuramoyl-L-alanyl-gamma-D-glutamyl-L-lysyl-D-alanyl-D-alanine + Undecaprenyl phosphate -> Undecaprenyl-diphospho-N-acetylmuramoyl-L-alanyl-gamma-D-glutamyl-L-lysyl-D-alanyl-D-alanine + UMP in the cytosol. phospho-N-acetylmuramoyl-pentapeptide-transferase (gamma-glutamate) (EC 2.7.8.13), encoded by HMPREF0379_RS09205.
- Undecaprenyl-diphospho-N-acetylmuramoyl-L-alanyl-gamma-D-glutamyl-L-lysyl-D-alanyl-D-alanine + UDP-N-acetyl-alpha-D-glucosamine(2-) -> H+ + Undecaprenyl-diphospho-N-acetylmuramoyl-(N-acetylglucosamine)-L-alanyl-gamma-D-glutamyl-L-lysyl-D-alanyl-D-alanine + UDP in the cytosol. UDP-N-acetylglucosamine-N-acetylmuramyl-(pentapeptide)pyrophosphoryl-undecaprenol N-acetylglucosamine transferase (EC 2.4.1.227), encoded by HMPREF0379_RS00985.
- Undecaprenyl phosphate + UDP-N-acetylmuramoyl-L-alanyl-D-glutamyl-meso-2,6-diaminopimeloyl-D-alanyl-D-alanine -> Undecaprenyl-diphospho-N-acetylmuramoyl-L-alanyl-D-glutamyl-meso-2,6-diaminopimeloyl-D-alanyl-D-alanine + UMP in the cytosol. phospho-N-acetylmuramoyl-pentapeptide-transferase (meso-2,6-diaminopimelate) (EC 2.7.8.13), encoded by HMPREF0379_RS09205.
- UDP-N-acetyl-alpha-D-glucosamine(2-) + Undecaprenyl-diphospho-N-acetylmuramoyl-L-alanyl-D-glutamyl-meso-2,6-diaminopimeloyl-D-alanyl-D-alanine -> H+ + Undecaprenyl-diphospho-N-acetylmuramoyl-(N-acetylglucosamine)-L-ala-D-glu-meso-2,6-diaminopimeloyl-D-ala-D-ala + UDP in the cytosol. UDP-N-acetylglucosamine-N-acetylmuramyl-(pentapeptide)pyrophosphoryl-undecaprenol N-acetylglucosamine transferase (EC 2.4.1.227), encoded by HMPREF0379_RS00985.
- Peptidoglycan polymer (n-1 subunits) + H+ + Undecaprenyl-diphospho-N-acetylmuramoyl-(N-acetylglucosamine)-L-ala-D-glu-meso-2,6-diaminopimeloyl-D-ala-D-ala -> Peptidoglycan polymer (n subunits) + CO2 + Undecaprenyl diphosphate in the cytosol. Peptidoglycan subunit synthesis, encoded by HMPREF0379_RS04175.
- H2O + Undecaprenyl diphosphate -> H+ + phosphate + Undecaprenyl phosphate in the cytosol. undecaprenyl-diphosphatase (EC 3.6.1.27), encoded by HMPREF0379_RS03910.
- Peptidoglycan polymer (n-1 subunits) + Prenol-45n teichoic acid-glucose substituted <-> glycerol teichoic acid (n=45), linked, glucose substituted + Undecaprenyl phosphate in the cytosol. Teichoic acid glucose substituted export, encoded by HMPREF0379_RS05130 and HMPREF0379_RS05135.
- Peptidoglycan polymer (n-1 subunits) + Prenol-45n teichoic acid <-> glycerol teichoic acid (n=45), linked, unsubstituted + Undecaprenyl phosphate in the cytosol. Teichoic acid unsubstituted export, encoded by HMPREF0379_RS05130 and HMPREF0379_RS05135.
- Prenol-45n teichoic acid + 45 UDPglucose <-> 45 H+ + Prenol-45n teichoic acid-glucose substituted + 45 UDP in the cytosol. Polyglycerol-phosphate alpha-glucosyltransferase, no gene assigned.
- Acetyl-CoA + D-Glucosamine 1-phosphate -> N-Acetyl-D-glucosamine 1-phosphate + CoA + H+ in the cytosol. glucosamine-1-phosphate N-acetyltransferase (EC 2.3.1.157), encoded by HMPREF0379_RS05120 and HMPREF0379_RS05120.
- Glycerol 3-phosphate + fa6coa,Iso-C16:0 CoA Isohexadecanoyl-CoA <-> 1-hexadecanoyl-sn-glycerol 3-phosphate + CoA in the cytosol. Hexadecanoyl(palmitoyl)-glycerol-3-phosphate O-acyltransferase, encoded by HMPREF0379_RS04820 and HMPREF0379_RS09495.
- 1,2-Diisoheptadecanoyl-sn-glycerol + UDPglucose <-> H+ + Monoglucosyl-1,2 diisoheptadecanoylglycerol + UDP in the cytosol. isoheptadecanoyl-UDP-glucosyltransferase (monoglucosyl), no gene assigned.
- Monoglucosyl-1,2 diisoheptadecanoylglycerol + UDPglucose <-> Diglucosyl-1,2 diisoheptadecanoylglycerol + H+ + UDP in the cytosol. isoheptadecanoyl-UDP-glucosyltransferase (diglucosyl), no gene assigned.
- 24 CDPglycerol + Diglucosyl-1,2 diisoheptadecanoylglycerol <-> 24 CMP + 24 H+ + Isoheptadecanoyllipoteichoic acid (n=24), linked, unsubstituted in the cytosol. isoheptadecanoyl-lipoteichoic acid synthesis (n=24), linked, unsubstituted (EC 2.7.8.12), no gene assigned.
- Isoheptadecanoyllipoteichoic acid (n=24), linked, unsubstituted + 24 UDPglucose <-> 24 H+ + Isoheptadecanoyllipoteichoic acid (n=24), linked, glucose substituted + 24 UDP in the cytosol. Isoheptadecanoyl-lipoteichoic acid synthesis n=24 linked glucose substituted, no gene assigned.
- 24 D-alanine + 24 ATP + Isoheptadecanoyllipoteichoic acid (n=24), linked, unsubstituted -> 24 AMP + 24 H2O + Isoheptadecanoyllipoteichoic acid (n=24), linked, D-alanine substituted + 24 Diphosphate in the cytosol. Isoheptadecanoyl-lipoteichoic acid synthesis n=24 unlinked D-alanine substituted, no gene assigned.
- Isoheptadecanoyllipoteichoic acid (n=24), linked, unsubstituted + 24 UDP-N-acetyl-alpha-D-glucosamine(2-) <-> 24 H+ + Isoheptadecanoyllipoteichoic acid (n=24), linked, N-acetyl-D-glucosamine + 24 UDP in the cytosol. isoheptadecanoyl-lipoteichoic acid synthesis (n=24), linked, N-acetylglucosamine substituted (EC 2.7.8.-), encoded by HMPREF0379_RS05445.
- D-Glucosamine 1-phosphate <-> D-Glucosamine 6-phosphate in the cytosol. phosphoglucosamine mutase (EC 5.4.2.10), encoded by HMPREF0379_RS09055.
- Glycerol 3-phosphate + Stearoyl-CoA (n-C18:0CoA) -> 1-octadecanoyl-sn-glycerol 3-phosphate + CoA in the cytosol. Stearoyl-glycerol-3-phosphate O-acyltransferase, encoded by HMPREF0379_RS04820 and HMPREF0379_RS09495.
- 1,2-Diacyl-sn-glycerol (dioctadecanoyl, n-C18:0) + UDPglucose -> H+ + Monoglucosyl-1,2 distearoylglycerol + UDP in the cytosol. Stearoyl-UDP-glucosyltransferase monoglucosyl, no gene assigned.
- Monoglucosyl-1,2 distearoylglycerol + UDPglucose -> Diglucosyl-1,2 distearoylglycerol + H+ + UDP in the cytosol. Stearoyl-UDP-glucosyltransferase diglucosyl, no gene assigned.
- 24 CDPglycerol + Diglucosyl-1,2 distearoylglycerol <-> 24 CMP + 24 H+ + Stearoyllipoteichoic acid (n=24), linked, unsubstituted in the cytosol. stearoyl-lipoteichoic acid synthesis (n=24), linked, unsubstituted (EC 2.7.8.12), no gene assigned.
- Stearoyllipoteichoic acid (n=24), linked, unsubstituted + 24 UDPglucose <-> 24 H+ + Stearoyllipoteichoic acid (n=24), linked, glucose substituted + 24 UDP in the cytosol. Stearoyl-lipoteichoic acsd synthesis n=24 linked glucose substituted, no gene assigned.
- 24 D-alanine + 24 ATP + Stearoyllipoteichoic acid (n=24), linked, unsubstituted -> 24 AMP + 24 H2O + 24 Diphosphate + Stearoyllipoteichoic acid (n=24), linked, D-alanine substituted in the cytosol. Stearoyl-lipoteichoic acid synthesis n=24 unlinked D-alanine substituted, no gene assigned.
- Stearoyllipoteichoic acid (n=24), linked, unsubstituted + 24 UDP-N-acetyl-alpha-D-glucosamine(2-) <-> 24 H+ + Stearoyllipoteichoic acid (n=24), linked, N-acetyl-D-glucosamine + 24 UDP in the cytosol. stearoyl-lipoteichoic acid synthesis (n=24), linked, N-acetylglucosamine substituted (EC 2.7.8.-), encoded by HMPREF0379_RS05445.
- Glycerol 3-phosphate + Tetradecanoyl-CoA (n-C14:0CoA) <-> 1-tetradecanoyl-sn-glycerol 3-phosphate + CoA in the cytosol. Tetradecanoyl-CoA(myristoyl)-glycerol-3-phosphate O-acyltransferase, encoded by HMPREF0379_RS04820 and HMPREF0379_RS09495.
- dTDP-4-dehydro-6-deoxy-alpha-D-glucose(2-) -> dTDP-4-dehydro-6-deoxy-L-mannose(2-) in the cytosol. DTDP-4-Dehydrorhamnose 3, 5-Epimerase (EC 5.1.3.13), encoded by HMPREF0379_RS05220.
- 24 CDPglycerol + Diglucosyl-1,2 dianteisoheptadecanoylglycerol <-> Anteisoheptadecanoyllipoteichoic acid (n=24), linked, unsubstituted + 24 CMP + 24 H+ in the cytosol. anteisoheptadecanoyl-lipoteichoic acid synthesis (n=24), linked, unsubstituted (EC 2.7.8.12), no gene assigned.
- Anteisoheptadecanoyllipoteichoic acid (n=24), linked, unsubstituted + 24 UDPglucose <-> Anteisoheptadecanoyllipoteichoic acid (n=24), linked, glucose substituted + 24 H+ + 24 UDP in the cytosol. Anteisoheptadecanoyl-lipoteichoic acid synthesis n=24 linked glucose substituted, no gene assigned.
- Anteisoheptadecanoyllipoteichoic acid (n=24), linked, unsubstituted + 24 D-alanine + 24 ATP -> Anteisoheptadecanoyllipoteichoic acid (n=24), linked, D-alanine substituted + 24 AMP + 24 H2O + 24 Diphosphate in the cytosol. Anteisoheptadecanoyl-lipoteichoic acid synthesis n=24 unlinked D-alanine substituted, no gene assigned.
- Anteisoheptadecanoyllipoteichoic acid (n=24), linked, unsubstituted + 24 UDP-N-acetyl-alpha-D-glucosamine(2-) <-> Anteisoheptadecanoyllipoteichoic acid (n=24), linked, N-acetyl-D-glucosamine + 24 H+ + 24 UDP in the cytosol. anteisoheptadecanoyl-lipoteichoic acid synthesis (n=24), linked, N-acetylglucosamine substituted (EC 2.7.8.-), encoded by HMPREF0379_RS05445.
- Myristoyllipoteichoic acid (n=24), linked, unsubstituted + 24 UDP-N-acetyl-alpha-D-glucosamine(2-) <-> 24 H+ + Myristoyllipoteichoic acid (n=24), linked, N-acetyl-D-glucosamine + 24 UDP in the cytosol. myristoyl-lipoteichoic acid synthesis (n=24), linked, N-acetylglucosamine substituted (EC 2.7.8.-), encoded by HMPREF0379_RS05445.
- Palmitoyllipoteichoic acid (n=24), linked, unsubstituted + 24 UDP-N-acetyl-alpha-D-glucosamine(2-) <-> 24 H+ + Palmitoyllipoteichoic acid (n=24), linked, N-acetyl-D-glucosamine + 24 UDP in the cytosol. palmitoyl-lipoteichoic acid synthesis (n=24), linked, N-acetylglucosamine substituted (EC 2.7.8.-), encoded by HMPREF0379_RS05445.
- Anteisopentadecanoyllipoteichoic acid (n=24), linked, unsubstituted + 24 UDP-N-acetyl-alpha-D-glucosamine(2-) <-> Anteisopentadecanoyllipoteichoic acid (n=24), linked, N-acetyl-D-glucosamine + 24 H+ + 24 UDP in the cytosol. anteisopentadecanoyl-lipoteichoic acid synthesis (n=24), linked, N-acetylglucosamine substituted (EC 2.7.8.-), encoded by HMPREF0379_RS05445.
- Isotetradecanoyllipoteichoic acid (n=24), linked, unsubstituted + 24 UDP-N-acetyl-alpha-D-glucosamine(2-) <-> 24 H+ + Isotetradecanoyllipoteichoic acid (n=24), linked, N-acetyl-D-glucosamine + 24 UDP in the cytosol. isotetradecanoyl-lipoteichoic acid synthesis (n=24), linked, N-acetylglucosamine substituted (EC 2.7.8.-), encoded by HMPREF0379_RS05445.
- Isopentadecanoyllipoteichoic acid (n=24), linked, unsubstituted + 24 UDP-N-acetyl-alpha-D-glucosamine(2-) <-> 24 H+ + Isopentadecanoyllipoteichoic acid (n=24), linked, N-acetyl-D-glucosamine + 24 UDP in the cytosol. isopentadecanoyl-lipoteichoic acid synthesis (n=24), linked, N-acetylglucosamine substituted (EC 2.7.8.-), encoded by HMPREF0379_RS05445.
- Isohexadecanoyllipoteichoic acid (n=24), linked, unsubstituted + 24 UDP-N-acetyl-alpha-D-glucosamine(2-) <-> 24 H+ + Isohexadecanoyllipoteichoic acid (n=24), linked, N-acetyl-D-glucosamine + 24 UDP in the cytosol. isohexadecanoyl-lipoteichoic acid synthesis (n=24), linked, N-acetylglucosamine substituted (EC 2.7.8.-), encoded by HMPREF0379_RS05445.
- H+ + NADPH + UDP-N-acetyl-3-O-(1-carboxyvinyl)-D-glucosamine -> NADP+ + UDP-N-acetylmuramate in the cytosol. UDP-N-acetylenolpyruvoylglucosamine reductase (EC 1.1.1.158), encoded by HMPREF0379_RS05925.
- L-alanine + ATP + UDP-N-acetylmuramate -> ADP + H+ + phosphate + UDP-N-acetylmuramoyl-L-alanine in the cytosol. UDP-N-acetylmuramoyl-L-alanine synthetase (EC 6.3.2.8), encoded by HMPREF0379_RS04395.
- ATP + D-Glutamate + UDP-N-acetylmuramoyl-L-alanine -> ADP + H+ + phosphate + UDP-N-acetylmuramoyl-L-alanyl-D-glutamate in the cytosol. UDP-N-acetylmuramoyl-L-alanyl-D-glutamate synthetase (EC 6.3.2.9), encoded by HMPREF0379_RS06255.
- meso-2,6-Diaminoheptanedioate + ATP + UDP-N-acetylmuramoyl-L-alanyl-D-glutamate -> ADP + H+ + phosphate + UDP-N-acetylmuramoyl-L-alanyl-D-gamma-glutamyl-meso-2,6-diaminopimelate in the cytosol. UDP-N-acetylmuramoyl-L-alanyl-D-glutamyl-meso-2,6-diaminopimelate synthetase (EC 6.3.2.13), encoded by HMPREF0379_RS03875.
- D-Alanyl-D-alanine + ATP + UDP-N-acetylmuramoyl-L-alanyl-D-gamma-glutamyl-meso-2,6-diaminopimelate -> ADP + H+ + phosphate + UDP-N-acetylmuramoyl-L-alanyl-D-glutamyl-meso-2,6-diaminopimeloyl-D-alanyl-D-alanine in the cytosol. UDP-N-acetylmuramoyl-L-alanyl-D-glutamyl-meso-2,6-diaminopimeloyl-D-alanyl-D-alanine synthetase (EC 6.3.2.15), no gene assigned.
- Farnesyl diphosphate + 8 Isopentenyl diphosphate -> 8 Diphosphate + Undecaprenyl diphosphate in the cytosol. Undecaprenyl diphosphate synthase (EC 2.5.1.31), encoded by HMPREF0379_RS09530.